EMBL GEMs Desulfosporosinus acididurans M1: Pyrimidine metabolism
Organism: Desulfosporosinus acididurans M1
3 reactions and 5 genes.
The model file names no subsystems; reactions are grouped by the subsystem or pathway that their identifiers have in BiGG, VMH, KEGG or MetaCyc, so a group may be only a fragment of its pathway.

- DCMP + H+ + H2O <-> DUMP + Ammonium in the cytosol. DCMP deaminase (EC 3.5.4.12), encoded by WP_047808196.1 or WP_047808909.1 or WP_083996303.1.
- Cytosine + Alpha-D-Ribose 1-phosphate -> Cytidine + Phosphate in the cytosol. Pyrimidine-nucleoside phosphorylase (cytosine) (EC 2.4.2.2), encoded by WP_047809521.1.
- ITP + Uridine -> H+ + IDP + UMP in the cytosol. Uridine kinase (ITP:Uridine) (EC 2.7.1.48), encoded by WP_047808273.1.

Genes: WP_047808196.1, WP_047808909.1, WP_083996303.1, WP_047809521.1, WP_047808273.1